Organism: Kalanchoe laxiflora
Source: KlaxifloraCyc enzyme list, placed on PMN pathways by enzyme name (computationally predicted pathway/genome database)

Steps:
1. 2 geranylgeranyl diphosphate => prephytoene diphosphate + diphosphate (EC 2.5.1.32)
   no enzyme is linked to this step in the database
2. prephytoene diphosphate => 15-cis-phytoene + diphosphate (EC 2.5.1.32)
   no enzyme is linked to this step in the database
3. 15-cis-phytoene + a plastoquinone => 15,9'-di-cis-phytofluene + a plastoquinol
   enzyme: 15-cis phytoene desaturase, encoded by Kalax.0129s0037, Kalax.0711s0003, Kalax.0577s0016, Kalax.0006s0238
4. 15,9'-di-cis-phytofluene + a plastoquinone => 9,15,9'-tri-cis-ζ-carotene + a plastoquinol
   enzyme: 15-cis phytoene desaturase, encoded by Kalax.0129s0037, Kalax.0711s0003, Kalax.0577s0016, Kalax.0006s0238
5. 9,15,9'-tri-cis-ζ-carotene <=> 9,9'-di-cis-ζ-carotene (EC 5.2.1.12; spontaneous)
   enzyme: zeta-carotene isomerase, encoded by Kalax.0033s0130, Kalax.0213s0035
6. 9,9'-di-cis-ζ-carotene + an electron-transfer quinone => 7,9,9'-cis-neurosporene + an electron-transfer quinol
   enzyme: zeta-carotene desaturase, encoded by Kalax.0831s0013, Kalax.0109s0062
7. 7,9,9'-cis-neurosporene + an electron-transfer quinone => prolycopene + an electron-transfer quinol
   no enzyme is linked to this step in the database
8. prolycopene => all-trans-lycopene (EC 5.2.1.13)
   enzyme: prolycopene isomerase, encoded by Kalax.0585s0023, Kalax.1268s0003, Kalax.0008s0067, Kalax.0541s0016

Genes (12): Kalax.0129s0037, Kalax.0711s0003, Kalax.0577s0016, Kalax.0006s0238, Kalax.0033s0130, Kalax.0213s0035, Kalax.0831s0013, Kalax.0109s0062, Kalax.0585s0023, Kalax.1268s0003, Kalax.0008s0067, Kalax.0541s0016

Pathway name: trans-lycopene biosynthesis II (oxygenic phototrophs and green sulfur bacteria)

Identifier: PWY-6475
Pathway class: Lycopene Biosynthesis
Part of: superpathway of carotenoid biosynthesis in plants
Linked pathways: geranylgeranyl diphosphate -> geranylgeranyl diphosphate biosynthesis
Evidence in the reference record: computational

Summary (from the reference record of this pathway):
General Background all-trans-lycopene is a bright red carotenoid pigment and phytochemical found in many photosynthetic organisms. Its name is derived from the name of the tomato plant, Solanum lycopersicum, in which it is found in large amounts. all-trans-lycopene is an important intermediate in the biosynthesis of many carotenoids, which are responsible for pigmentation, photosynthesis, and photo-protection in plants, algae, and other photosynthetic organisms. About This Pathway The first committed step of carotenoid biosynthesis is that of the formation of 15-cis-phytoene from all-trans-geranyl-geranyl diphosphate. This conversion is in fact a two-step reaction catalyzed by the enzyme phytoene synthase. Bacteria and plants differ in their conversion of 15-cis-phytoene to all-trans-lycopene. This pathway describes the pathway found in plant and cyanobacteria, while the bacterial pathway is described in trans-lycopene biosynthesis I (bacteria). The first committed step of carotenoid biosynthesis is that of the formation of 15-cis-phytoene from all-trans-geranyl-geranyl diphosphate. This conversion is in fact a two-step reaction catalyzed by the enzyme phytoene synthase. In plants 15-cis-phytoene then undergoes a series of four desaturation reactions leading to the formation of all-trans-lycopene via 9,15,9'-tri-cis-ζ-carotene, 9,9'-di-cis-ζ-carotene and prolycopene. To catalyze this transofrmation, plants and cyanobacteria require two phylogenetically related desaturases and two isomerases, encoded by PDS, Z-ISO, ZDS and CRTISO. The first desaturase, phytoene desaturase (PDS), removes two hydrogens and introduces trans double bonds at 11 and 11', along with a cis bond at the 9 and 9' double bond positions, producing 9,15,9'-tri-cis-ζ-carotene which is isomerized at the 15-cis double bond to 9,9'-di-cis-ζ-carotene by ζ-carotene isomerase (Z-ISO). The downstream steps in the pathway are still under investigation. In one proposed route for all-trans-lycopene formation, the second desaturase, ζ-carotene desaturase (ZDS), removes two hydrogens and introduces cis double bonds at the 7 and 7' positions, leading to formation of conjugated cis double bonds at 7,9 and 7', 9'. Finally, the second isomerase, carotene isomerase (CRTISO), isomerizes the cis double bonds at 7,9 and 7', 9', producing all-trans-lycopene [PMID 18948076, 20335404]. The accumulation of prolycopene in tangerine tomato mutants [PMID 15557094], as well as the biochemical activities tested for CRTISO and ZDS support the existence of this branch of the pathway [PMID 18948076, 15557094]. However, in vitro enzymatic assays reveal that carotene isomerase (CRTISO) can also act directly on 7,9,9'-cis-neurosporene indicating that an isomerization of this intermediate might precede the second desaturation. If this is the case, then the following reaction from 9'-cis-neurosporene to 7',9'-cis-lycopene would be expected to be catalyzed by a ZDS enzyme. The final proposed step in this pathway has not been experimentally verified but researchers hypothesize that CRTISO would catalyze this alternate reaction that leads to the production of all-trans-lycopene [PMID 15557094]. Additional assays revealed that plants use oxidized plastoquinones as electron acceptors in the desaturation sequence. Further research will be required to determine whether different plant species use one or more of these alternative routes for producing all-trans-lycopene in vivo.
